One subsystem of EMBL GEMs Aeromonas molluscorum 848, a genome-scale metabolic model of Aeromonas molluscorum 848: 80 reactions and 93 genes.
The model file names no subsystems; reactions are grouped by the subsystem or pathway that their identifiers have in BiGG, VMH, KEGG or MetaCyc, so a group may be only a fragment of its pathway.

reaction | equation | compartment | EC | gene rule | PMID
2 Phosphoglycolate transport inout via proton symport | H+ [extracellular space] + 2-Phosphoglycolate [extracellular space] ⇌ 2-Phosphoglycolate [cytosol] + H+ [cytosol] | several | - | - | -
N-Acetyl-D-glucosamine transport via PEP:Pyr PTS | Phosphoenolpyruvate [cytosol] + N-Acetyl-D-glucosamine [extracellular space] → N-Acetyl-D-glucosamine 6-phosphate [cytosol] + Pyruvate [cytosol] | several | - | WP_005303128.1 and WP_005892031.1 and WP_005906805.1 and WP_005906808.1 | -
Adenosine transport in via proton symport | Adenosine [extracellular space] + H+ [extracellular space] → Adenosine [cytosol] + H+ [cytosol] | several | - | WP_005907221.1 | -
L-alanine transport via ABC system | ATP [cytosol] + H2O [cytosol] + L-Alanine [extracellular space] → ADP [cytosol] + L-Alanine [cytosol] + H+ [cytosol] + Phosphate [cytosol] | several | - | WP_005897969.1 and WP_005897971.1 and WP_005897973.1 and WP_005897975.1 and WP_005897977.1 | -
L-arabinose transport via ABC system | ATP [cytosol] + H2O [cytosol] + L-Arabinose [extracellular space] → ADP [cytosol] + L-Arabinose [cytosol] + H+ [cytosol] + Phosphate [cytosol] | several | 3.6.3.17 | WP_005901890.1 and WP_005901893.1 and WP_040319157.1 | -
L aspartate reversible transport via proton symport | L-Aspartate [extracellular space] + H+ [extracellular space] ⇌ L-Aspartate [cytosol] + H+ [cytosol] | several | - | WP_051106590.1 | -
Cadminum transport out via antiport | Cadmium [cytosol] + H+ [extracellular space] + Potassium [extracellular space] → H+ [cytosol] + Potassium [cytosol] + Cadmium [extracellular space] | several | - | - | -
Citrate transport in via Ni complex | Citrate [extracellular space] + H+ [extracellular space] + Nickel [extracellular space] → Citrate [cytosol] + H+ [cytosol] + Nickel [cytosol] | several | - | - | -
Citrate transport in via Zn complex | Citrate [extracellular space] + H+ [extracellular space] + Zinc [extracellular space] → Citrate [cytosol] + H+ [cytosol] + Zinc [cytosol] | several | - | - | -
L-carnitine transport via ABC system | ATP [cytosol] + H2O [cytosol] + L-Carnitine [extracellular space] → ADP [cytosol] + L-Carnitine [cytosol] + H+ [cytosol] + Phosphate [cytosol] | several | - | - | -
Chromate transport out via proton antiport | H+ [extracellular space] + Chromate [cytosol] → H+ [cytosol] + Chromate [extracellular space] | several | - | WP_005914561.1 | -
Cytidine transport in via proton symport | Cytidine [extracellular space] + H+ [extracellular space] → Cytidine [cytosol] + H+ [cytosol] | several | - | WP_005907221.1 | -
D-alanine transport via proton symport | D-Alanine [extracellular space] + H+ [extracellular space] ⇌ D-Alanine [cytosol] + H+ [cytosol] | several | - | WP_005905217.1 or WP_005907861.1 | -
Iron (II) transport via ABC system | ATP [cytosol] + H2O [cytosol] + Fe2+ [extracellular space] → ADP [cytosol] + Fe2+ [cytosol] + H+ [cytosol] + Phosphate [cytosol] | several | - | WP_005895219.1 | -
D-fructose transport via PEP:Pyr PTS | Phosphoenolpyruvate [cytosol] + D-Fructose [extracellular space] → D-Fructose 1-phosphate [cytosol] + Pyruvate [cytosol] | several | - | WP_005908321.1 or WP_005908323.1 or (WP_005891047.1 and WP_005898432.1) or (WP_005905339.1 and WP_005908322.1) | -
Fumarate reversible transport via symport | Fumarate [extracellular space] + H+ [extracellular space] ⇌ Fumarate [cytosol] + H+ [cytosol] | several | - | WP_051106590.1 | -
Glucose-6-phosphate transport via phosphate antiport | 2 Phosphate [cytosol] + D-Glucose 6-phosphate [extracellular space] → D-Glucose 6-phosphate [cytosol] + 2 Phosphate [extracellular space] | several | - | WP_005904421.1 | -
D-galactose transport via ABC system | ATP [cytosol] + H2O [cytosol] + D-Galactose [extracellular space] → ADP [cytosol] + D-Galactose [cytosol] + H+ [cytosol] + Phosphate [cytosol] | several | 3.6.3.17 | WP_005890705.1 and WP_005890708.1 and WP_005890710.1 | -
D-gluconate transport via proton symport, reversible | D-Gluconate [extracellular space] + H+ [extracellular space] ⇌ D-Gluconate [cytosol] + H+ [cytosol] | several | - | WP_005905689.1 | -
D-glucose transport via PEP:Pyr PTS | Phosphoenolpyruvate [cytosol] + D-Glucose [extracellular space] → D-Glucose 6-phosphate [cytosol] + Pyruvate [cytosol] | several | - | (WP_005303128.1 and WP_005892031.1 and WP_005906805.1 and WP_005906808.1) or (WP_005303128.1 and WP_005906805.1 and WP_005906808.1 and WP_005909970.1) | -
L-glutamate transport via ABC system | ATP [cytosol] + H2O [cytosol] + L-Glutamate [extracellular space] → ADP [cytosol] + L-Glutamate [cytosol] + H+ [cytosol] + Phosphate [cytosol] | several | 3.6.3.21 | WP_005898079.1 and WP_040319013.1 | -
L glutamate transport via proton symport  reversible | L-Glutamate [extracellular space] + H+ [extracellular space] ⇌ L-Glutamate [cytosol] + H+ [cytosol] | several | - | WP_051106590.1 | -
Na+/glutamate symport | L-Glutamate [extracellular space] + Sodium [extracellular space] → L-Glutamate [cytosol] + Sodium [cytosol] | several | - | WP_005900308.1 or WP_005905158.1 or WP_051106590.1 | -
Glycerol 3 phosphate transport in via proton symport | Glycerol 3-phosphate [extracellular space] + H+ [extracellular space] → Glycerol 3-phosphate [cytosol] + H+ [cytosol] | several | - | WP_040319231.1 | -
Glycine transport via ABC system | ATP [cytosol] + H2O [cytosol] + Glycine [periplasm] → ADP [cytosol] + Glycine [cytosol] + H+ [cytosol] + Phosphate [cytosol] | several | - | WP_005897150.1 and WP_005897152.1 and WP_005897156.1 and WP_005897158.1 | -
Glycine betaine transport via proton symport, reversible | Glycine betaine [extracellular space] + H+ [extracellular space] ⇌ Glycine betaine [cytosol] + H+ [cytosol] | several | - | - | -
Glycerol-3-phosphate : phosphate antiporter | Phosphate [cytosol] + Glycerol 3-phosphate [extracellular space] → Glycerol 3-phosphate [cytosol] + Phosphate [extracellular space] | several | - | WP_005901756.1 or WP_040319231.1 | -
Hexadecanoate transport via proton symport | H+ [extracellular space] + Hexadecanoate (n-C16:0) [extracellular space] → H+ [cytosol] + Hexadecanoate (n-C16:0) [cytosol] | several | - | WP_005899032.1 | -
Hexadecanoate transport via proton symport | H+ [periplasm] + Hexadecanoate (n-C16:0) [periplasm] → H+ [cytosol] + Hexadecanoate (n-C16:0) [cytosol] | several | - | WP_005899032.1 | -
Mercury transport | Hg2+ [extracellular space] ⇌ Hg2+ [cytosol] | several | - | - | -
L histidine reversible transport via proton symport | H+ [extracellular space] + L-Histidine [extracellular space] ⇌ H+ [cytosol] + L-Histidine [cytosol] | several | - | WP_005907584.1 | -
Ydroxyphenylacetate transport in via proton symporter | H+ [extracellular space] + 4-Hydroxyphenylacetate [extracellular space] ⇌ H+ [cytosol] + 4-Hydroxyphenylacetate [cytosol] | several | - | - | -
Hydroquinone transport inout via proton symport | H+ [extracellular space] + Hydroquinone [extracellular space] ⇌ H+ [cytosol] + Hydroquinone [cytosol] | several | - | - | -
L-isoleucine transport via ABC system | ATP [cytosol] + H2O [cytosol] + L-Isoleucine [extracellular space] → ADP [cytosol] + H+ [cytosol] + L-Isoleucine [cytosol] + Phosphate [cytosol] | several | - | WP_005897969.1 and WP_005897971.1 and WP_005897973.1 and WP_005897975.1 and WP_005897977.1 | -
L isoleucine reversible transport via proton symport | H+ [extracellular space] + L-Isoleucine [extracellular space] ⇌ H+ [cytosol] + L-Isoleucine [cytosol] | several | - | WP_040318879.1 | -
Potassium ABC transporter | ATP [cytosol] + H2O [cytosol] + Potassium [extracellular space] → ADP [cytosol] + H+ [cytosol] + Potassium [cytosol] + Phosphate [cytosol] | several | 3.6.3.12 | WP_005908029.1 and WP_005908032.1 and WP_083940413.1 | -
Potassium transport via uniport (facilitated diffusion) | Potassium [extracellular space] → Potassium [cytosol] | several | - | WP_005903894.1 | -
Lactose transport via PEP:Pyr PTS | Phosphoenolpyruvate [cytosol] + Lactose [extracellular space] → Pyruvate [cytosol] + Lactose-6-phosphate [cytosol] | several | - | - | -
L-leucine transport via ABC system | ATP [cytosol] + H2O [cytosol] + L-Leucine [extracellular space] → ADP [cytosol] + H+ [cytosol] + L-Leucine [cytosol] + Phosphate [cytosol] | several | - | WP_005897969.1 and WP_005897971.1 and WP_005897973.1 and WP_005897975.1 and WP_005897977.1 | -
L leucine reversible transport via proton symport | H+ [extracellular space] + L-Leucine [extracellular space] ⇌ H+ [cytosol] + L-Leucine [cytosol] | several | - | WP_040318879.1 | -
L-leucine transport in via sodium symport | L-Leucine [periplasm] + Sodium [periplasm] ⇌ L-Leucine [cytosol] + Sodium [cytosol] | several | - | WP_040318879.1 | -
L lysine transport out via proton antiport reversible | L-Lysine [cytosol] + H+ [extracellular space] → H+ [cytosol] + L-Lysine [extracellular space] | several | - | WP_005905530.1 | -
Malate HNa lactate antiporter | L-Lactate [cytosol] + Sodium [cytosol] + 2 H+ [extracellular space] + L-Malate [extracellular space] → 2 H+ [cytosol] + L-Malate [cytosol] + L-Lactate [extracellular space] + Sodium [extracellular space] | several | - | WP_005895017.1 | -
L malate reversible transport via proton symport | H+ [extracellular space] + L-Malate [extracellular space] ⇌ H+ [cytosol] + L-Malate [cytosol] | several | - | WP_051106590.1 | -
Namalate symporter | L-Malate [extracellular space] + Sodium [extracellular space] → L-Malate [cytosol] + Sodium [cytosol] | several | - | WP_005898327.1 | -
Maltose transport via ABC system | ATP [cytosol] + H2O [cytosol] + Maltose [extracellular space] → ADP [cytosol] + H+ [cytosol] + Maltose [cytosol] + Phosphate [cytosol] | several | 3.6.3.19 | WP_005892024.1 and WP_005901626.1 and WP_005903629.1 and WP_005903630.1 and WP_005903631.1 | -
Maltotriose transport via ABC system | ATP [cytosol] + H2O [cytosol] + Maltotriose [extracellular space] → ADP [cytosol] + H+ [cytosol] + Maltotriose [cytosol] + Phosphate [cytosol] | several | 3.6.3 | WP_005892024.1 and WP_005901626.1 and WP_005903629.1 and WP_005903630.1 and WP_005903631.1 | -
D-mannose transport via PEP:Pyr PTS | Phosphoenolpyruvate [cytosol] + D-Mannose [extracellular space] → D-Mannose 6-phosphate [cytosol] + Pyruvate [cytosol] | several | - | WP_005908321.1 | -
L-methionine transport via ABC system | ATP [cytosol] + H2O [cytosol] + L-Methionine [extracellular space] → ADP [cytosol] + H+ [cytosol] + L-Methionine [cytosol] + Phosphate [cytosol] | several | - | WP_005892510.1 and WP_005892511.1 and WP_005892513.1 | -
Magnesium transport in/out via permease (no H+) | Magnesium [extracellular space] → Magnesium [cytosol] | several | - | WP_005894492.1 or WP_040318798.1 | -
Mannitol transport via PEP:Pyr PTS | Phosphoenolpyruvate [cytosol] + D-Mannitol [extracellular space] → D-Mannitol 1-phosphate [cytosol] + Pyruvate [cytosol] | several | - | WP_005303128.1 and WP_005891934.1 and WP_005906808.1 | -
NADH: quinone oxidoreductas, NQR-type | 4 H+ [cytosol] + Sodium [cytosol] + NADH [cytosol] + Ubiquinone-8 [cytosol] → NAD+ [cytosol] + Ubiquinol-8 [cytosol] + 3 H+ [periplasm] + Sodium [periplasm] | several | - | WP_005893323.1 and WP_005893327.1 and WP_005893329.1 and WP_005893332.1 and WP_005893334.1 and WP_005893336.1 | -
Sodium proton antiporter (H:NA is 2) | Sodium [cytosol] + 2 H+ [extracellular space] → 2 H+ [cytosol] + Sodium [extracellular space] | several | - | WP_005900957.1 | -
Ammonia ireversible transport (periplasm) | H+ [periplasm] + Ammonium [periplasm] → H+ [cytosol] + Ammonium [cytosol] | several | - | WP_005904815.1 | -
Nitrite transport in via proton symport, reversible | H+ [extracellular space] + Nitrite [extracellular space] ⇌ H+ [cytosol] + Nitrite [cytosol] | several | - | WP_005890645.1 | -
Octadecanoate transport via proton symport | H+ [extracellular space] + Octadecanoate (n-C18:0) [extracellular space] → H+ [cytosol] + Octadecanoate (n-C18:0) [cytosol] | several | - | WP_005899032.1 | -
L phenylalanine reversible transport via proton symport | H+ [extracellular space] + L-Phenylalanine [extracellular space] ⇌ H+ [cytosol] + L-Phenylalanine [cytosol] | several | - | WP_005907584.1 | -
Phosphate transport in/out via three Na+ symporter | 3 Sodium [extracellular space] + Phosphate [extracellular space] → 3 Sodium [cytosol] + Phosphate [cytosol] | several | - | WP_005908216.1 | -
L-proline transport via ABC system | ATP [cytosol] + H2O [cytosol] + L-Proline [extracellular space] → ADP [cytosol] + H+ [cytosol] + Phosphate [cytosol] + L-Proline [cytosol] | several | - | WP_005902224.1 and WP_005902225.1 and WP_005902226.1 | -
Raffinose transport in via proton symport | H+ [extracellular space] + Raffinose [extracellular space] → H+ [cytosol] + Raffinose [cytosol] | several | - | - | -
D-ribose transport via ABC system | ATP [cytosol] + H2O [cytosol] + D-Ribose [extracellular space] → ADP [cytosol] + H+ [cytosol] + Phosphate [cytosol] + D-Ribose [cytosol] | several | 3.6.3.17 | (WP_005893653.1 and WP_005893655.1 and WP_005893657.1 and WP_005893660.1) or (WP_005902315.1 and WP_005907298.1 and WP_005907300.1 and WP_005911017.1) | -
L serine reversible transport via proton symport | H+ [extracellular space] + L-Serine [extracellular space] ⇌ H+ [cytosol] + L-Serine [cytosol] | several | - | WP_040318816.1 | -
Sulfate transport in via proton symport | H+ [extracellular space] + Sulfate [extracellular space] → H+ [cytosol] + Sulfate [cytosol] | several | - | WP_005902826.1 | -
Spermidine transport in via proton symport | H+ [periplasm] + Spermidine [periplasm] → H+ [cytosol] + Spermidine [cytosol] | several | - | - | -
Sulfur diffusion | Sulfur [extracellular space] ⇌ Sulfur [cytosol] | several | - | none (spontaneous) | -
Succinate efflux via proton symport | H+ [cytosol] + Succinate [cytosol] → H+ [extracellular space] + Succinate [extracellular space] | several | - | WP_005906250.1 | -
Sulfate transport via ABC system | ATP [cytosol] + H2O [cytosol] + Sulfate [extracellular space] → ADP [cytosol] + H+ [cytosol] + Phosphate [cytosol] + Sulfate [cytosol] | several | 3.6.3.25 | WP_040318917.1 | -
Thymidine transport in via proton symport | H+ [extracellular space] + Thymidine [extracellular space] → H+ [cytosol] + Thymidine [cytosol] | several | - | WP_005907221.1 | -
L threonine reversible transport via proton symport | H+ [extracellular space] + L-Threonine [extracellular space] ⇌ H+ [cytosol] + L-Threonine [cytosol] | several | - | WP_051106561.1 | -
Trehalose transport via PEP:Pyr PTS | Phosphoenolpyruvate [cytosol] + Trehalose [extracellular space] → Pyruvate [cytosol] + Alpha,alpha'-Trehalose 6-phosphate [cytosol] | several | 2.7.1.69 | WP_005303128.1 and WP_005894983.1 and WP_005906805.1 and WP_005906808.1 | -
L tryptophan reversible transport via proton symport | H+ [extracellular space] + L-Tryptophan [extracellular space] ⇌ H+ [cytosol] + L-Tryptophan [cytosol] | several | - | WP_005900523.1 or WP_005907584.1 | -
Thiosulfate transport via ABC system | ATP [cytosol] + H2O [cytosol] + Thiosulfate [extracellular space] → ADP [cytosol] + H+ [cytosol] + Phosphate [cytosol] + Thiosulfate [cytosol] | several | 3.6.3.25 | WP_040318917.1 | -
Tetradecanoate transport via proton symport | H+ [extracellular space] + Tetradecanoate (n-C14:0) [extracellular space] → H+ [cytosol] + Tetradecanoate (n-C14:0) [cytosol] | several | - | WP_005899032.1 | -
L tyrosine reversible transport via proton symport | H+ [extracellular space] + L-Tyrosine [extracellular space] ⇌ H+ [cytosol] + L-Tyrosine [cytosol] | several | - | WP_005898814.1 or WP_005907584.1 | -
Uracil transport in via proton symport | H+ [extracellular space] + Uracil [extracellular space] → H+ [cytosol] + Uracil [cytosol] | several | - | WP_005902300.1 | -
L-valine transport via ABC system | ATP [cytosol] + H2O [cytosol] + L-Valine [extracellular space] → ADP [cytosol] + H+ [cytosol] + Phosphate [cytosol] + L-Valine [cytosol] | several | - | WP_005897969.1 and WP_005897971.1 and WP_005897973.1 and WP_005897975.1 and WP_005897977.1 | -
L valine reversible transport via proton symport | H+ [extracellular space] + L-Valine [extracellular space] ⇌ H+ [cytosol] + L-Valine [cytosol] | several | - | WP_040318879.1 | -
Xanthine transport in via proton symport | H+ [extracellular space] + Xanthine [extracellular space] → H+ [cytosol] + Xanthine [cytosol] | several | - | WP_005907961.1 | -
Formate transport in via proton symport | Formate [extracellular space] + H+ [extracellular space] → Formate [cytosol] + H+ [cytosol] | several | - | WP_005908162.1 | -
Formate transport via diffusion | Formate [cytosol] → Formate [extracellular space] | several | - | WP_005908162.1 | -

Genes: WP_005303128.1, WP_005892031.1, WP_005906805.1, WP_005906808.1, WP_005907221.1, WP_005897969.1, WP_005897971.1, WP_005897973.1, WP_005897975.1, WP_005897977.1, WP_005901890.1, WP_005901893.1, WP_040319157.1, WP_051106590.1, WP_005914561.1, WP_005905217.1, WP_005907861.1, WP_005895219.1, WP_005908162.1, WP_005908321.1, WP_005908323.1, WP_005891047.1, WP_005898432.1, WP_005905339.1, WP_005908322.1, WP_005904421.1, WP_005890705.1, WP_005890708.1, WP_005890710.1, WP_005905689.1, WP_005909970.1, WP_005898079.1, WP_040319013.1, WP_005900308.1, WP_005905158.1, WP_040319231.1, WP_005897150.1, WP_005897152.1, WP_005897156.1, WP_005897158.1, WP_005901756.1, WP_005899032.1, WP_005907584.1, WP_040318879.1, WP_005908029.1, WP_005908032.1, WP_083940413.1, WP_005903894.1, WP_005905530.1, WP_005895017.1, WP_005898327.1, WP_005892024.1, WP_005901626.1, WP_005903629.1, WP_005903630.1, WP_005903631.1, WP_005892510.1, WP_005892511.1, WP_005892513.1, WP_005894492.1, WP_040318798.1, WP_005891934.1, WP_005893323.1, WP_005893327.1, WP_005893329.1, WP_005893332.1, WP_005893334.1, WP_005893336.1, WP_005900957.1, WP_005904815.1, WP_005890645.1, WP_005908216.1, WP_005902224.1, WP_005902225.1, WP_005902226.1, WP_005893653.1, WP_005893655.1, WP_005893657.1, WP_005893660.1, WP_005902315.1, WP_005907298.1, WP_005907300.1, WP_005911017.1, WP_040318816.1, WP_005902826.1, WP_005906250.1, WP_040318917.1, WP_051106561.1, WP_005894983.1, WP_005900523.1, WP_005898814.1, WP_005902300.1, WP_005907961.1

Subsystem: Transport